Cellulose degradation in Tolypocladium ophioglossoides CBS 100239

Class: Glycan metabolism. Proteins placed by automatic annotation (unreviewed entries).

Other members. Genes: TOPH_07705 (A0A0L0N0K0), TOPH_03365 (A0A0L0NCE1), TOPH_02435 (A0A0L0NG95)
